Organism: Mycolicibacterium fluoranthenivorans. Proteins placed by automatic annotation (unreviewed entries).

Member: 5-amino-6-(D-ribitylamino)uracil--L-tyrosine 4-hydroxyphenyl transferase (EC 2.5.1.147); 7,8-didemethyl-8-hydroxy-5-deazariboflavin synthase (EC 4.3.1.32). Genes: FHU31_005586 (A0A7X5U580)
  5-amino-6-(D-ribitylamino)uracil + L-tyrosine + S-adenosyl-L-methionine = 5-amino-5-(4-hydroxybenzyl)-6-(D-ribitylimino)-5,6-dihydrouracil + 2-iminoacetate + 5'-deoxyadenosine + L-methionine + H(+) [RHEA:55200]
  5-amino-5-(4-hydroxybenzyl)-6-(D-ribitylimino)-5,6-dihydrouracil + S-adenosyl-L-methionine = 7,8-didemethyl-8-hydroxy-5-deazariboflavin + 5'-deoxyadenosine + L-methionine + NH4(+) + H(+) [RHEA:55204]

Pathway: coenzyme F0 biosynthesis (cofactor biosynthesis) in Mycolicibacterium fluoranthenivorans.
